Organism: Rattus norvegicus (translated from human by orthology)
Evidence: text mining, prediction, high-throughput screens or automatic expansion of pathway diagrams; not curated as such by hand

Text-mined or predicted regulation:
Transcription factors without a cited paper, each regulates transcription of [this gene product]: A0A8I5ZMQ8, Egr1, Gata2, Gata3, Prdm14, Tal1, Tfap2c [PAZAR, DoRothEA confidence D]; Fos, Foxa1 [JASPAR, PAZAR, DoRothEA confidence C]; Gata1, Ikzf1, Meis2, Pknox1, Sox6 [ReMap, DoRothEA confidence D]; Sp1, Tfap2a [RegNetwork, TRED, DoRothEA confidence D]

Target: Htr4
Identifier: F1LM90